Glycolysis in Pseudomonas aeruginosa PAO1

Class: Carbohydrate degradation. Proteins placed by automatic annotation (unreviewed entries).

Sub-pathway: pyruvate from D-glyceraldehyde 3-phosphate
Step 5 of 5: pyruvate kinase (EC 2.7.1.40). Genes: pykA (PA4329, Q9HW72), pykF (PA1498, Q9I3L4)
  pyruvate + ATP = phosphoenolpyruvate + ADP + H(+) [RHEA:18157]
